Organism: Pseudonocardia autotrophica NBRC 12743, genome GCF_003945385.1 (Actinomycetota); 4 of 11 orthologous groups of one pathway present.

- EccB, Type VII secretion system protein EccB (COG6049): Pdca_RS28715 (WP_085912617.1, 461 aa)
- EccC, Type VII secretion system protein EccC (COG6062): Pdca_RS28700 (WP_232021261.1, 830 aa)
- EspE, Type VII secretion-associated protein EspE (COG6052): Pdca_RS19850 (WP_085916385.1, 898 aa)
- EspG, Type VII secretion-associated protein EspG (COG6054): Pdca_RS32810 (WP_158092246.1, 270 aa), Pdca_RS35840 (WP_158092259.1, 264 aa)
Not found in this genome: EccA (COG1223), EccE (COG6050), EspF (COG6053), EspH (COG6055), EspJ (COG6056), EspK (COG6057), EssA (COG6051)

Pathway or system: Type VII secretion system.
